Aliivibrio_finisterrensis_MAG_02_testmultiplegenomes (TheMEMOLab/SalmonMicrobialGenomeAtlas_SMGA): Folate biosynthesis
Organism: Aliivibrio finisterrensis
14 reactions and 13 genes.
The model file names no subsystems; reactions are grouped by the subsystem or pathway that their identifiers have in BiGG, VMH, KEGG or MetaCyc, so a group may be only a fragment of its pathway.

reaction | equation | compartment | EC | gene rule | PMID
GTP 8 9 hydrolase | H2O + GTP → Formamidopyrimidine nucleoside triphosphate | cytosol | 3.5.4.16 | Aliivibrio_finisterrensis_MAG_02__testmultiplegenomes.RAST.CDS.3763 | -
formamidopyrimidine nucleoside triphosphate amidohydrolase | H2O + Formamidopyrimidine nucleoside triphosphate ⇌ H+ + Formate + 2,5-Diaminopyrimidine nucleoside triphosphate | cytosol | 3.5.4.16 | Aliivibrio_finisterrensis_MAG_02__testmultiplegenomes.RAST.CDS.3763 | -
2 5 Diaminopyrimidine nucleoside triphosphate mutase | 2,5-Diaminopyrimidine nucleoside triphosphate ⇌ 2,5-Diamino-6-(5-triphosphoryl-3,4-trihydroxy-2-oxopentyl)- amino-4-oxopyrimidine | cytosol | 3.5.4.16 | Aliivibrio_finisterrensis_MAG_02__testmultiplegenomes.RAST.CDS.3763 | -
2 Amino 4 hydroxy 6 erythro 1 2 3 trihydroxypropyl dihydropteridine triphosphate hydrolase | 2,5-Diamino-6-(5-triphosphoryl-3,4-trihydroxy-2-oxopentyl)- amino-4-oxopyrimidine → H2O + 2-Amino-4-hydroxy-6-(erythro-1,2,3-trihydroxypropyl)dihydropteridine triphosphate | cytosol | 3.5.4.16 | Aliivibrio_finisterrensis_MAG_02__testmultiplegenomes.RAST.CDS.2008 or Aliivibrio_finisterrensis_MAG_02__testmultiplegenomes.RAST.CDS.3763 | -
2 Amino 4 hydroxy 6 erythro 1 2 3 trihydroxypropyl dihydropteridine triphosphate phosphohydrolase alkaline optimum | 3 H2O + 2-Amino-4-hydroxy-6-(erythro-1,2,3-trihydroxypropyl)dihydropteridine triphosphate → 3 H+ + 3 Phosphate + Dihydroneopterin | cytosol | 3.1.3.1 | Aliivibrio_finisterrensis_MAG_02__testmultiplegenomes.RAST.CDS.2465 or Aliivibrio_finisterrensis_MAG_02__testmultiplegenomes.RAST.CDS.4162 | -
2 amino 4 hydroxy 6 D erythro 1 2 3 trihydroxypropyl 7 8 dihydropteridine glycolaldehyde lyase | Dihydroneopterin ⇌ 6-hydroxymethyl dihydropterin + Glycolaldehyde | cytosol | 4.1.2.25 | Aliivibrio_finisterrensis_MAG_02__testmultiplegenomes.RAST.CDS.4578 | -
2 amino 4 hydroxy 6 hydroxymethyl 7 8 dihydropteridine 4 aminobenzoate 2 amino 4 hydroxydihydropteridine 6 methenyltransferase | 4-Aminobenzoate + 6-hydroxymethyl dihydropterin ⇌ H2O + Dihydropteroate | cytosol | 2.5.1.15 | Aliivibrio_finisterrensis_MAG_02__testmultiplegenomes.RAST.CDS.2378 or (Aliivibrio_finisterrensis_MAG_02__testmultiplegenomes.RAST.CDS.4721 or Aliivibrio_finisterrensis_MAG_02__testmultiplegenomes.RAST.CDS.4094) | -
7 8 dihydropteroate L glutamate ligase ADP forming | ATP + L-Glutamate + Dihydropteroate → H+ + ADP + Phosphate + 7,8-Dihydrofolate | cytosol | 6.3.2.12, 6.3.2.17 | Aliivibrio_finisterrensis_MAG_02__testmultiplegenomes.RAST.CDS.5029 and Aliivibrio_finisterrensis_MAG_02__testmultiplegenomes.RAST.CDS.5029 | -
ATP 2 amino 4 hydroxy 6 hydroxymethyl 7 8 dihydropteridine 6 pyrophosphotransferase | ATP + 6-hydroxymethyl dihydropterin → H+ + AMP + 6-hydroxymethyl-dihydropterin pyrophosphate | cytosol | 2.7.6.3 | Aliivibrio_finisterrensis_MAG_02__testmultiplegenomes.RAST.CDS.4094 or Aliivibrio_finisterrensis_MAG_02__testmultiplegenomes.RAST.CDS.4721 | -
2 amino 4 hydroxy 6 hydroxymethyl 7 8 dihydropteridine diphosphate 4 aminobenzoate 2 amino 4 hydroxydihydropteridine 6 methenyltransferase | 4-Aminobenzoate + 6-hydroxymethyl-dihydropterin pyrophosphate → H+ + Diphosphate + Dihydropteroate | cytosol | 2.5.1.15 | Aliivibrio_finisterrensis_MAG_02__testmultiplegenomes.RAST.CDS.2378 or (Aliivibrio_finisterrensis_MAG_02__testmultiplegenomes.RAST.CDS.4721 or Aliivibrio_finisterrensis_MAG_02__testmultiplegenomes.RAST.CDS.4094) | -
chorismate L glutamine aminotransferase | L-Glutamine + Chorismate ⇌ L-Glutamate + 4-amino-4-deoxychorismate | cytosol | 2.6.1.85 | Aliivibrio_finisterrensis_MAG_02__testmultiplegenomes.RAST.CDS.5280 or Aliivibrio_finisterrensis_MAG_02__testmultiplegenomes.RAST.CDS.4559 | -
4 amino 4 deoxychorismate pyruvate lyase | 4-amino-4-deoxychorismate → H+ + Pyruvate + 4-Aminobenzoate | cytosol | 4.1.3.38 | Aliivibrio_finisterrensis_MAG_02__testmultiplegenomes.RAST.CDS.3452 | -
5 6 7 8 tetrahydrobiopterin NAD plus oxidoreductase | H+ + NADH + 6,7-Dihydrobiopterin ⇌ NAD+ + Tetrahydrobiopterin | cytosol | 1.5.1.34, 1.6.99.7 | Aliivibrio_finisterrensis_MAG_02__testmultiplegenomes.RAST.CDS.4705 | -
5 6 7 8 tetrahydrobiopterin NADP plus oxidoreductase | H+ + NADPH + 6,7-Dihydrobiopterin ⇌ NADP+ + Tetrahydrobiopterin | cytosol | 1.5.1.34 | Aliivibrio_finisterrensis_MAG_02__testmultiplegenomes.RAST.CDS.4705 | -

Genes: Aliivibrio_finisterrensis_MAG_02__testmultiplegenomes.RAST.CDS.3763, Aliivibrio_finisterrensis_MAG_02__testmultiplegenomes.RAST.CDS.5280, Aliivibrio_finisterrensis_MAG_02__testmultiplegenomes.RAST.CDS.4559, Aliivibrio_finisterrensis_MAG_02__testmultiplegenomes.RAST.CDS.4705, Aliivibrio_finisterrensis_MAG_02__testmultiplegenomes.RAST.CDS.5029, Aliivibrio_finisterrensis_MAG_02__testmultiplegenomes.RAST.CDS.2378, Aliivibrio_finisterrensis_MAG_02__testmultiplegenomes.RAST.CDS.4721, Aliivibrio_finisterrensis_MAG_02__testmultiplegenomes.RAST.CDS.4094, Aliivibrio_finisterrensis_MAG_02__testmultiplegenomes.RAST.CDS.4578, Aliivibrio_finisterrensis_MAG_02__testmultiplegenomes.RAST.CDS.2465, Aliivibrio_finisterrensis_MAG_02__testmultiplegenomes.RAST.CDS.4162, Aliivibrio_finisterrensis_MAG_02__testmultiplegenomes.RAST.CDS.2008, Aliivibrio_finisterrensis_MAG_02__testmultiplegenomes.RAST.CDS.3452